Transport, extracellular in Turneriella parva DSM 21527
Subsystem of EMBL GEMs Turneriella parva DSM 21527, a genome-scale metabolic model of Turneriella parva DSM 21527. It holds 31 reactions and 18 genes.
The model file names no subsystems; reactions are grouped by the subsystem or pathway that their identifiers have in BiGG, VMH, KEGG or MetaCyc, so a group may be only a fragment of its pathway.

1. Acetaldehyde reversible transport (ACALDt)
   Acetaldehyde [extracellular space] ⇌ Acetaldehyde [cytosol]
   Genes: none (spontaneous)

2. 2 oxoglutarate reversible transport via symport (AKGt2r)
   2-Oxoglutarate [extracellular space] + H+ [extracellular space] ⇌ 2-Oxoglutarate [cytosol] + H+ [cytosol]
   Genes: WP_014803301.1 or WP_014803853.1 or WP_014804266.1

3. Benzoate transport (diffusion) (BZt)
   Benzoate [extracellular space] ⇌ Benzoate [cytosol]
   Genes: none (spontaneous)

4. Choline transport via proton symport (CHLt2)
   Choline [extracellular space] + H+ [extracellular space] ⇌ Choline [cytosol] + H+ [cytosol]

5. CO2 transporter via diffusion (CO2t)
   CO2 [extracellular space] ⇌ CO2 [cytosol]
   Genes: none (spontaneous)

6. Deoxycytidine transport in via proton symport (DCYTt2)
   Deoxycytidine [extracellular space] + H+ [extracellular space] → Deoxycytidine [cytosol] + H+ [cytosol]
   Genes: WP_014801573.1

7. D lactate transport via proton symport (D_LACt2)
   H+ [extracellular space] + D-Lactate [extracellular space] ⇌ H+ [cytosol] + D-Lactate [cytosol]

8. Ethanolamine transport via diffusion  extracellular (ETHAt)
   Ethanolamine [extracellular space] ⇌ Ethanolamine [cytosol]

9. D-glucose transport in via proton symport (GLCt2)
   D-Glucose [extracellular space] + H+ [extracellular space] → D-Glucose [cytosol] + H+ [cytosol]
   Genes: WP_014802748.1

10. Glyceraldehyde facilitated diffusion (GLYALDt)
   D-Glyceraldehyde [extracellular space] ⇌ D-Glyceraldehyde [cytosol]
   Genes: WP_014802465.1

11. Glycerol transport via channel (GLYCt)
   Glycerol [cytosol] ⇌ Glycerol [extracellular space]
   Genes: WP_014802465.1

12. H2O transport via diffusion (H2Ot)
   H2O [extracellular space] ⇌ H2O [cytosol]
   Genes: WP_014802686.1 (can also be spontaneous)

13. H2St
   Hydrogen sulfide [extracellular space] ⇌ Hydrogen sulfide [cytosol]
   Genes: none (spontaneous)

14. Potassium reversible transport  via proton symport (Kt2r)
   H+ [extracellular space] + Potassium [extracellular space] → H+ [cytosol] + Potassium [cytosol]
   Genes: WP_014801852.1 or WP_014802679.1

15. L lactate reversible transport via proton symport (L_LACt2r)
   H+ [extracellular space] + L-Lactate [extracellular space] ⇌ H+ [cytosol] + L-Lactate [cytosol]
   Genes: WP_014804266.1

16. Melibiose transport in via symport (MELIBt2)
   H+ [extracellular space] + Melibiose [extracellular space] → H+ [cytosol] + Melibiose [cytosol]
   Genes: WP_014801514.1

17. Sodium proton antiporter  HNA is 11 (NAt3_1)
   Sodium [cytosol] + H+ [extracellular space] → H+ [cytosol] + Sodium [extracellular space]
   Genes: WP_014802470.1

18. Ammonia reversible transport (NH4t)
   Ammonium [extracellular space] ⇌ Ammonium [cytosol]
   Genes: WP_014805013.1 or WP_041948835.1 (can also be spontaneous)

19. NO transport (diffusion) (NOt)
   Nitric oxide [extracellular space] ⇌ Nitric oxide [cytosol]

20. O2 transport  diffusion (O2t)
   O2 [extracellular space] ⇌ O2 [cytosol]
   Genes: none (spontaneous)

21. Phosphate reversible transport via symport (PIt2r)
   H+ [extracellular space] + Phosphate [extracellular space] ⇌ H+ [cytosol] + Phosphate [cytosol]
   Genes: WP_014803666.1

22. Pantothenate sodium symporter (PNTOt4)
   Sodium [extracellular space] + (R)-Pantothenate [extracellular space] ⇌ Sodium [cytosol] + (R)-Pantothenate [cytosol]
   Genes: WP_014803967.1

23. L proline reversible transport via proton symport (PROt2r)
   H+ [extracellular space] + L-Proline [extracellular space] ⇌ H+ [cytosol] + L-Proline [cytosol]
   Genes: WP_014803853.1

24. Na+/Proline-L symporter (PROt4)
   Sodium [extracellular space] + L-Proline [extracellular space] → Sodium [cytosol] + L-Proline [cytosol]
   Genes: WP_014801839.1

25. Putrescine/ornithine antiporter (PTRCORNt7)
   Ornithine [cytosol] + Putrescine [extracellular space] ⇌ Putrescine [cytosol] + Ornithine [extracellular space]
   Genes: WP_041948378.1

26. Pyridoxine transport via diffusion (PYDXNtr)
   Pyridoxine [extracellular space] ⇌ Pyridoxine [cytosol]

27. Pyruvate transport in via proton symport (PYRt2)
   H+ [extracellular space] + Pyruvate [extracellular space] ⇌ H+ [cytosol] + Pyruvate [cytosol]
   Genes: WP_014804266.1

28. Spermidine transport out via proton antiport (SPMDt3)
   Spermidine [cytosol] + H+ [extracellular space] → H+ [cytosol] + Spermidine [extracellular space]
   Genes: WP_014801746.1

29. Succinate transport via proton symport (SUCCt2r)
   H+ [extracellular space] + Succinate [extracellular space] ⇌ H+ [cytosol] + Succinate [cytosol]
   Genes: WP_014803301.1

30. Urea transport via facilitate diffusion (UREAt)
   Urea [extracellular space] ⇌ Urea [cytosol]
   Genes: WP_014802465.1

31. Uridine transport in via proton symport (URIt2)
   H+ [extracellular space] + Uridine [extracellular space] → H+ [cytosol] + Uridine [cytosol]
   Genes: WP_014801573.1